LPS lipid A biosynthesis in Effusibacillus lacus

Class: Bacterial outer membrane biogenesis. Proteins placed by automatic annotation (unreviewed entries).

Member: glucosamine-1-phosphate N-acetyltransferase (EC 2.3.1.157); UDP-N-acetylglucosamine diphosphorylase (EC 2.7.7.23). Genes: glmU (EFBL_0280, A0A292YGT8)
  alpha-D-glucosamine 1-phosphate + acetyl-CoA = N-acetyl-alpha-D-glucosamine 1-phosphate + CoA + H(+) [RHEA:13725]
  N-acetyl-alpha-D-glucosamine 1-phosphate + UTP + H(+) = UDP-N-acetyl-alpha-D-glucosamine + diphosphate [RHEA:13509]
